Organism: Solanum tuberosum
Source: MapMan bin assignment (Mercator4 v7, UniTato)

Genes assigned to this bin (2):
- Soltu.DM.08G004440
- Soltu.DM.08G027970

MapMan bin: Protein homeostasis > ubiquitin-proteasome system > ubiquitin-fold protein conjugation > CULLIN-based E3 ubiquitin ligase activities > CUL3-based E3 ubiquitin ligase complexes > BTB/POZ substrate adaptor component activities > substrate adaptor
Identifier: 19.2.2.12.4.2.20
Parent bin: Protein homeostasis > ubiquitin-proteasome system > ubiquitin-fold protein conjugation > CULLIN-based E3 ubiquitin ligase activities > CUL3-based E3 ubiquitin ligase complexes > BTB/POZ substrate adaptor component activities
